Pathway: Oxidative phosphorylation - Carica papaya (papaya)
KEGG pathway cpap00190
Organism: Carica papaya (papaya) (Eukaryotes > Plants > Eudicots > Papaya family)
Genes are placed on KEGG's reference pathway by orthology. The organism may not use every step.
Class: Metabolism > Energy metabolism

[Reactions]
- Succinate + Quinone => Fumarate + Hydroquinone. Quinone + Succinate <=> Hydroquinone + Fumarate (R02164, EC 1.3.5.1). Catalysed by succinate dehydrogenase (ubiquinone) flavoprotein subunit: SDH1-1 (110822288); succinate dehydrogenase (ubiquinone) iron-sulfur subunit: SDH2-2 (110809007), SDH2-3 (110826080); succinate dehydrogenase (ubiquinone) cytochrome b560 subunit: sdh3 (7441433); succinate dehydrogenase (ubiquinone) subunit 4: sdh4 (7441405).
- Ubiquinone + NADH + H+ => Ubiquinol + NAD+. Ubiquinone + NADH + H+ + 4 H+ <=> Ubiquinol + NAD+ + 4 H+ (R11945, EC 7.1.1.2). Catalysed by NADH-ubiquinone oxidoreductase chain 1: nad1 (7441422); NADH-ubiquinone oxidoreductase chain 2: nad2 (7441423); NADH-ubiquinone oxidoreductase chain 3: 110811535, nad3 (7441453); NADH-ubiquinone oxidoreductase chain 4: nad4 (7441409); NADH-ubiquinone oxidoreductase chain 4L: nad4L (7441463); NADH-ubiquinone oxidoreductase chain 5: nad5 (7441424); NADH-ubiquinone oxidoreductase chain 6: nad6 (7441431); NADH dehydrogenase (ubiquinone) Fe-S protein 1: EMB1467 (110809752); NADH dehydrogenase (ubiquinone) Fe-S protein 2: nad7 (7441442); NADH dehydrogenase (ubiquinone) Fe-S protein 3: nad9 (7441414); NADH dehydrogenase (ubiquinone) Fe-S protein 8: 110813684; NADH dehydrogenase (ubiquinone) flavoprotein 1: CI51 (110826238); NADH dehydrogenase (ubiquinone) flavoprotein 2: 110814807; NAD(P)H-quinone oxidoreductase subunit 1: ndhA (5878330); NAD(P)H-quinone oxidoreductase subunit 2: ndhB (5878327), ndhB (5878358); NAD(P)H-quinone oxidoreductase subunit 3: ndhC (5878369); NAD(P)H-quinone oxidoreductase subunit 4: ndhD (5878414); NAD(P)H-quinone oxidoreductase subunit 4L: ndhE (5878365); NAD(P)H-quinone oxidoreductase subunit 5: ndhF (5878394); NAD(P)H-quinone oxidoreductase subunit 6: ndhG (5878368); NAD(P)H-quinone oxidoreductase subunit H: ndhH (5878377); NAD(P)H-quinone oxidoreductase subunit I: ndhI (5878336); NAD(P)H-quinone oxidoreductase subunit J: ndhJ (5878401); NAD(P)H-quinone oxidoreductase subunit K: ndhK (5878350).
- Ubiquinone + Succinate <=> Ubiquinol + Fumarate (R13223, EC 1.3.5.1). Catalysed by succinate dehydrogenase (ubiquinone) flavoprotein subunit: SDH1-1; succinate dehydrogenase (ubiquinone) iron-sulfur subunit: SDH2-2, SDH2-3.

[Other genes on the map]
- FRO1 (110822423): NADH dehydrogenase [ubiquinone] iron-sulfur protein 4, mitochondrial [K03937]
- 110819217: NADH dehydrogenase [ubiquinone] iron-sulfur protein 5-B [K03938]
- 110824336: NADH dehydrogenase [ubiquinone] 1 alpha subcomplex subunit 1 [K03945]
- 110807554: NADH dehydrogenase [ubiquinone] 1 alpha subcomplex subunit 6 [K03950]
- 110819918: NADH dehydrogenase [ubiquinone] 1 alpha subcomplex subunit 8-B [K03952]
- 110811560: NADH dehydrogenase [ubiquinone] 1 alpha subcomplex subunit 9, mitochondrial [K03953]
- MTACP-1 (110814698): acyl carrier protein 1, mitochondrial isoform X1 [K03955]
- MTACP3 (110817974): acyl carrier protein 3, mitochondrial [K03955]
- MTACP2 (110824666): acyl carrier protein 2, mitochondrial-like [K03955]
- 110816364: probable NADH dehydrogenase [ubiquinone] 1 alpha subcomplex subunit 12 [K11352]
- 110814004: NADH dehydrogenase [ubiquinone] 1 alpha subcomplex subunit 13-A [K11353]
- 110823609: NADH dehydrogenase [ubiquinone] 1 beta subcomplex subunit 7 [K03963]
- CIB22 (110808167): LOW QUALITY PROTEIN: NADH dehydrogenase [ubiquinone] 1 beta subcomplex subunit 9 [K03965]
- 110823296: NADH dehydrogenase [ubiquinone] 1 beta subcomplex subunit 10-B [K03966]
- NDB1 (110816953): external alternative NAD(P)H-ubiquinone oxidoreductase B1, mitochondrial [K03885; EC 1.6.5.9]
- 110817000: external alternative NAD(P)H-ubiquinone oxidoreductase B4, mitochondrial-like [K03885; EC 1.6.5.9]
- 110817909: internal alternative NAD(P)H-ubiquinone oxidoreductase A1, mitochondrial-like [K03885; EC 1.6.5.9]
- 110817916: external alternative NAD(P)H-ubiquinone oxidoreductase B2, mitochondrial [K03885; EC 1.6.5.9]
- 110812965: cytochrome b-c1 complex subunit Rieske-4, mitochondrial-like [K00411; EC 7.1.1.8]
- 110816388: cytochrome b-c1 complex subunit Rieske-4, mitochondrial-like [K00411; EC 7.1.1.8]
- cob (7441406): apocytochrome b [K00412]
- 110809001: cytochrome c1-2, heme protein, mitochondrial [K00413]
- 110818853: cytochrome b-c1 complex subunit 6-like isoform X1 [K00416]
- 110823881: cytochrome b-c1 complex subunit 6-like [K00416]
- 110809356: cytochrome b-c1 complex subunit 7-2-like [K00417]
- 110822580: cytochrome b-c1 complex subunit 9 [K00419]
- COX10 (110818907): protoheme IX farnesyltransferase, mitochondrial [K02257; EC 2.5.1.141]
- 110825362: uncharacterized protein LOC110825362 [K02262]
- cox3 (7441404): cytochrome c oxidase subunit 3 [K02262]
- cox1 (7441445): cytochrome c oxidase subunit 1 [K02256; EC 7.1.1.9]
- 110820367: LOW QUALITY PROTEIN: uncharacterized protein LOC110820367 [K02261]
- cox2 (7441425): cytochrome c oxidase subunit 2 [K02261]
- 110809098: cytochrome c oxidase subunit 6a, mitochondrial [K02266]
- 110809239: cytochrome c oxidase subunit 6b-3 [K02267]
- 110807771: cytochrome c oxidase assembly protein COX11, mitochondrial [K02258]
- 110816164: cytochrome c oxidase assembly protein COX11, mitochondrial-like isoform X1 [K02258]
- COX15 (110810959): cytochrome c oxidase assembly protein COX15 [K02259; EC 1.17.99.9]
- 110812310: cytochrome c oxidase copper chaperone 1 isoform X1 [K02260]
- 110809957: cytochrome c [K08738]
- atpA (5878326): ATP synthase CF1 alpha subunit [K02111; EC 7.1.2.2, 7.2.2.1]
- atpB (5878376): ATP synthase CF1 beta subunit [K02112; EC 7.1.2.2, 7.2.2.1]
- ATPC1 (110808047): ATP synthase gamma chain, chloroplastic [K02115]
- 110820671: ATP synthase gamma chain, chloroplastic-like [K02115]
- 110811033: ATP synthase delta chain, chloroplastic [K02113]
- ATPD (110813231): ATP synthase subunit delta, chloroplastic [K02113]
- atpE (5878421): ATP synthase CF1 epsilon subunit [K02114]
- atpI (5878355): ATP synthase CF0 A subunit [K02108]
- PDE334 (110806430): ATP synthase subunit b', chloroplastic [K02109]
- 110825101: uncharacterized protein LOC110825101 [K02109]
- atpF (5878397): ATP synthase CF0 B subunit [K02109]
- atp8 (7441464): ATPase subunit 8 [K02109]
- atpH (5878433): ATP synthase CF0 C subunit [K02110]
- atp1 (7441430): ATP synthase F1 subunit 1 [K02132]
- 110813397: ATP synthase subunit beta, mitochondrial [K02133; EC 7.1.2.2]
- ATP3 (110818434): LOW QUALITY PROTEIN: ATP synthase subunit gamma, mitochondrial [K02136]
- 110810451: ATP synthase subunit delta', mitochondrial [K02134]
- 110814210: ATP synthase subunit epsilon, mitochondrial [K02135]
- atp6 (7441434): ATP synthase F0 subunit 6 [K02126]
- atp9 (7441418): ATPase subunit 9 [K02128]
- 110808890: uncharacterized protein LOC110808890 [K02140]
- 110815310: uncharacterized protein LOC110815310 [K02140]
- 110807980: V-type proton ATPase catalytic subunit A [K02145; EC 7.1.2.2]
- 110818953: V-type proton ATPase subunit B 2-like [K02147]
- 110818960: V-type proton ATPase subunit B 2 [K02147]
- DET3 (110813053): V-type proton ATPase subunit C [K02148]
- 110815087: V-type proton ATPase subunit D [K02149]
- 110809449: V-type proton ATPase subunit E-like [K02150]
- 110809672: V-type proton ATPase subunit F [K02151]
- VMA10 (110818583): V-type proton ATPase subunit G-like [K02152]
- 110823859: V-type proton ATPase subunit G1-like [K02152]
- 110816006: V-type proton ATPase subunit H [K02144]
- VHA-A2 (110808183): V-type proton ATPase subunit a3-like [K02154]
- VHA-A1 (110808541): V-type proton ATPase subunit a1 [K02154]
- 110825463: V-type proton ATPase subunit a3-like [K02154]
- 110808211: V-type proton ATPase 16 kDa proteolipid subunit [K02155]
- 110822421: V-type proton ATPase 16 kDa proteolipid subunit [K02155]
- 110823663: V-type proton ATPase subunit c2-like [K02155]
- 110811363: V-type proton ATPase subunit c''2 [K03661]
- 110820273: V-type proton ATPase subunit d2 [K02146]
- 110820593: V-type proton ATPase subunit e1 [K02153]
- 110811089: plasma membrane ATPase 4 [K01535; EC 7.1.2.1]
- 110811448: plasma membrane ATPase 1-like [K01535; EC 7.1.2.1]
- 110815654: ATPase 8, plasma membrane-type [K01535; EC 7.1.2.1]
- HA5 (110818573): LOW QUALITY PROTEIN: plasma membrane ATPase 4-like [K01535; EC 7.1.2.1]
- HA4 (110819640): ATPase 11, plasma membrane-type [K01535; EC 7.1.2.1]
- HA9 (110821138): ATPase 9, plasma membrane-type [K01535; EC 7.1.2.1]
- 110826450: LOW QUALITY PROTEIN: ATPase 10, plasma membrane-type-like [K01535; EC 7.1.2.1]
- 110807025: soluble inorganic pyrophosphatase 4 [K01507; EC 3.6.1.1]
- PPA3 (110814190): soluble inorganic pyrophosphatase 1 isoform X1 [K01507; EC 3.6.1.1]
- PPA6 (110819040): soluble inorganic pyrophosphatase 6, chloroplastic [K01507; EC 3.6.1.1]
- PPA2 (110822412): soluble inorganic pyrophosphatase [K01507; EC 3.6.1.1]

[Modules complete in this genome]
- NADH:ubiquinone oxidoreductase, mitochondria (M00142)
- NAD(P)H:quinone oxidoreductase, chloroplasts and cyanobacteria (M00145)
- Succinate dehydrogenase (ubiquinone) (M00148)
- Cytochrome bc1 complex respiratory unit (M00151)
- F-type ATPase, prokaryotes and chloroplasts (M00157)
